A KEGG organism pathway
Organism: Cucumis sativus (cucumber) (Eukaryotes > Plants > Eudicots > Cucumber family)
Genes are placed on KEGG's reference pathway by orthology. The organism may not use every step.

## Reaction sequence 1 (genes listed for only part of it)
1) D-Galactose <=> alpha-D-Galactose (R10619, EC 5.1.3.3). Catalysed by aldose 1-epimerase: 101203750, 101213425, 101222545.
2) alpha-D-Galactose => alpha-D-Galactose 1-phosphate. Reaction R01092. No gene is listed for this step.
3) alpha-D-Galactose 1-phosphate + UDP-glucose <=> UDP-alpha-D-galactose + D-Glucose 1-phosphate. UDP-glucose + alpha-D-Galactose 1-phosphate <=> D-Glucose 1-phosphate + UDP-alpha-D-galactose (R00955, EC 2.7.7.12). Catalysed by UDPglucose--hexose-1-phosphate uridylyltransferase: 101208525.
4) UDP-alpha-D-galactose <=> UDP-glucose. UDP-glucose <=> UDP-alpha-D-galactose (R00291, EC 5.1.3.2). Catalysed by UDP-glucose 4-epimerase: 101203400, 101205820, 101209558.

## Further reactions
  D-Tagatose 6-phosphate <=> D-Tagatose 1,6-bisphosphate. D-Tagatose 6-phosphate + ATP <=> D-Tagatose 1,6-bisphosphate + ADP (R03236, EC 2.7.1.11). Catalysed by 6-phosphofructokinase 1: 101202739, 101204973, 101211230, 101219465, 101220466, 101220704.
  D-Tagatose 6-phosphate <=> D-Tagatose 1,6-bisphosphate. CTP + D-Tagatose 6-phosphate <=> CDP + D-Tagatose 1,6-bisphosphate (R03237, EC 2.7.1.11). Catalysed by 6-phosphofructokinase 1: 101202739, 101204973, 101211230, 101219465, 101220466, 101220704.
  D-Tagatose 6-phosphate <=> D-Tagatose 1,6-bisphosphate. UTP + D-Tagatose 6-phosphate <=> UDP + D-Tagatose 1,6-bisphosphate (R03238, EC 2.7.1.11). Catalysed by 6-phosphofructokinase 1: 101202739, 101204973, 101211230, 101219465, 101220466, 101220704.
  D-Tagatose 6-phosphate <=> D-Tagatose 1,6-bisphosphate. ITP + D-Tagatose 6-phosphate <=> IDP + D-Tagatose 1,6-bisphosphate (R03239, EC 2.7.1.11). Catalysed by 6-phosphofructokinase 1: 101202739, 101204973, 101211230, 101219465, 101220466, 101220704.
  alpha-D-Galactose 1-phosphate <=> UDP-alpha-D-galactose. UTP + alpha-D-Galactose 1-phosphate <=> Diphosphate + UDP-alpha-D-galactose (R00502, EC 2.7.7.64). Catalysed by UDP-sugar pyrophosphorylase: 101202798.
  Lactose => alpha-D-Glucose + D-Galactose. Lactose + H2O <=> alpha-D-Glucose + D-Galactose (R01678, EC 3.2.1.23). Catalysed by beta-galactosidase: 101217833; beta-galactosidase: 101204972.
  alpha-D-Glucose <=> alpha-D-Glucose 6-phosphate. ATP + alpha-D-Glucose <=> ADP + alpha-D-Glucose 6-phosphate (R01786, EC 2.7.1.1). Catalysed by hexokinase: 101208701, 101215511, 101216058, 101218300, 101219491, 101221598.
  Galactan => D-Galactose. Galactan + H2O <=> D-Galactose + Galactan (R01105, EC 3.2.1.23). Catalysed by beta-galactosidase: 101217833.
  UDP-alpha-D-galactose => alpha-D-Galactosyl-(1->3)-1D-myo-inositol. UDP-alpha-D-galactose + myo-Inositol <=> UDP + alpha-D-Galactosyl-(1->3)-1D-myo-inositol (R01192, EC 2.4.1.123). Catalysed by inositol 3-alpha-galactosyltransferase: 101208180, GOLS (101208382), 101215109, 101216937.
  alpha-D-Galactosyl-(1->3)-1D-myo-inositol <=> D-Galactose + myo-Inositol. alpha-D-Galactosyl-(1->3)-1D-myo-inositol + H2O <=> myo-Inositol + D-Galactose (R01194, EC 3.2.1.22). Catalysed by alpha-galactosidase: GAL3 (101210778), 101211924, 101212167.
  Sucrose + alpha-D-Galactosyl-(1->3)-1D-myo-inositol => Raffinose. alpha-D-Galactosyl-(1->3)-1D-myo-inositol + Sucrose <=> myo-Inositol + Raffinose (R02411, EC 2.4.1.82). Catalysed by raffinose synthase: AGA3 (101203037), 101204256, AGA2 (101211538), AGA1 (101214893), 101217277.
  Raffinose => Sucrose. Raffinose + H2O <=> D-Galactose + Sucrose (R01103, EC 3.2.1.22). Catalysed by alpha-galactosidase: GAL3, 101211924, 101212167.
  Sucrose => D-Glucose + D-Fructose. Sucrose + H2O <=> D-Fructose + D-Glucose (R00801, EC 3.2.1.20, 3.2.1.26). Catalysed by alpha-glucosidase: 101216685; beta-fructofuranosidase: 101207009, 101209367, 101215227, 101215520, 101220437, 101223138; beta-fructofuranosidase: 101204549, 101214631, 101217778, 101218389, 101218588, 116405241.
  Raffinose => Melibiose. Raffinose + H2O <=> Melibiose + D-Fructose (R02410, EC 3.2.1.26). Catalysed by beta-fructofuranosidase: 101207009, 101209367, 101215227, 101215520, 101220437, 101223138; beta-fructofuranosidase: 101204549, 101214631, 101217778, 101218389, 101218588, 116405241.
  Melibiose => D-Galactose + D-Glucose. Melibiose + H2O <=> D-Galactose + D-Glucose (R01101, EC 3.2.1.22). Catalysed by alpha-galactosidase: GAL3, 101211924, 101212167.
  Raffinose => Stachyose. alpha-D-Galactosyl-(1->3)-1D-myo-inositol + Raffinose <=> myo-Inositol + Stachyose (R03418, EC 2.4.1.67). Catalysed by stachyose synthetase: STS (101219223).
  Stachyose => D-Galactose + Raffinose. Stachyose + H2O <=> Raffinose + D-Galactose (R03634, EC 3.2.1.22). Catalysed by alpha-galactosidase: GAL3, 101211924, 101212167.
  Stachyose => D-Gal alpha 1->6D-Gal alpha 1->6D-Glucose. Stachyose + H2O <=> D-Gal alpha 1->6D-Gal alpha 1->6D-Glucose + D-Fructose (R03635, EC 3.2.1.26). Catalysed by beta-fructofuranosidase: 101207009, 101209367, 101215227, 101215520, 101220437, 101223138; beta-fructofuranosidase: 101204549, 101214631, 101217778, 101218389, 101218588, 116405241.
  D-Gal alpha 1->6D-Gal alpha 1->6D-Glucose => Melibiose + D-Galactose. D-Gal alpha 1->6D-Gal alpha 1->6D-Glucose + H2O <=> D-Galactose + Melibiose (R05549, EC 3.2.1.22). Catalysed by alpha-galactosidase: GAL3, 101211924, 101212167.
  D-Glucose 1-phosphate <=> UDP-glucose. UTP + D-Glucose 1-phosphate <=> Diphosphate + UDP-glucose (R00289, EC 2.7.7.64, 2.7.7.9). Catalysed by UTP--glucose-1-phosphate uridylyltransferase: 101214883, 101220298; UDP-sugar pyrophosphorylase: 101202798.
  D-Glucose 1-phosphate <=> alpha-D-Glucose 6-phosphate (R00959, EC 5.4.2.2). Catalysed by phosphoglucomutase: 101209451, 101218883.
  3-beta-D-Galactosyl-sn-glycerol <=> Glycerol + D-Galactose. 3-beta-D-Galactosyl-sn-glycerol + H2O <=> D-Galactose + Glycerol (R01104, EC 3.2.1.22). Catalysed by alpha-galactosidase: GAL3, 101211924, 101212167.
  Epimelibiose <=> D-Mannose + D-Galactose. Epimelibiose + H2O <=> D-Mannose + D-Galactose (R01329, EC 3.2.1.22). Catalysed by alpha-galactosidase: GAL3, 101211924, 101212167.
  Melibiitol <=> D-Sorbitol + D-Galactose. Melibiitol + H2O <=> D-Sorbitol + D-Galactose (R02926, EC 3.2.1.22). Catalysed by alpha-galactosidase: GAL3, 101211924, 101212167.

## Compounds on the reference map, across all species
UDP-glucose; D-Glucose; UDP-alpha-D-galactose; D-Fructose 6-phosphate; Sucrose; D-Fructose; D-Glucose 1-phosphate; Glycerone phosphate; Glycerol; D-Glyceraldehyde 3-phosphate; D-Galactose; myo-Inositol; D-Mannose; Lactose; alpha-D-Glucose; alpha-D-Galactose 1-phosphate; Raffinose; D-Glyceraldehyde; alpha-D-Glucose 6-phosphate; D-Sorbitol; D-Tagatose; D-Galactonate; alpha-D-Galactose; D-Tagatose 6-phosphate; D-Galactose 6-phosphate; N-Acetyl-D-galactosamine; 2-Dehydro-3-deoxy-D-galactonate; alpha-D-Galactosyl-(1->3)-1D-myo-inositol; 2-Dehydro-3-deoxy-6-phospho-D-galactonate; Stachyose; Galactitol; D-Galactosamine; D-Galactono-1,5-lactone; D-Galactono-1,4-lactone; UDP-alpha-D-galactofuranose; D-Tagatose 1,6-bisphosphate; Lactose 6'-phosphate; Melibiitol; Epimelibiose; 3-beta-D-Galactosyl-sn-glycerol; Melibiose; D-Gal alpha 1->6D-Gal alpha 1->6D-Glucose; Galactan; Galactitol 1-phosphate; N-Acetyl-D-galactosamine 6-phosphate; D-Galactosamine 6-phosphate

Name of this pathway: Galactose metabolism - Cucumis sativus (cucumber)
KEGG pathway csv00052
Class: Metabolism > Carbohydrate metabolism

## Related pathways
  Glycolysis / Gluconeogenesis; Pentose phosphate pathway; Pentose and glucuronate interconversions; Fructose and mannose metabolism; Amino sugar and nucleotide sugar metabolism
